# beta-Lactam resistance - Magnetospirillum gryphiswaldense MSR-1
KEGG pathway mgry01501
Organism: Magnetospirillum gryphiswaldense MSR-1 (Prokaryotes > Bacteria > Alphaproteobacteria > Magnetospirillum)
Projected from a reference pathway through KEGG orthologs, so not all of it need apply to this organism.
Class: Human Diseases > Drug resistance: antimicrobial

[Interactions and regulation (reference wiring, genes placed by orthology)]
- beta-Lactam antibiotics inhibits pbpF_1/mrcA, spoVD, ftsI and the complex of bepE_1 + mdtA_2 group (mdtA_2, mdtA_3, MSR1_19340 [acrA], MSR1_29770 [acrA]) + bepC_1.
- beta-Lactam antibiotics indirectly activates MSR1_29690 [ampG].
- MSR1_29690 [ampG] indirectly activates nagZ.

[Genes]
- MSR1_29690: muropeptide transporter [K08218]
- nagZ (MSR1_12220): Beta-hexosaminidase [K01207; EC 3.2.1.52]
- mdtA_2 (MSR1_10810): Multidrug resistance protein MdtA precursor [K03585]
- mdtA_3 (MSR1_13360): Multidrug resistance protein MdtA precursor [K03585]
- MSR1_19340: multidrug resistance protein MdtN [K03585]
- MSR1_29770: multidrug resistance protein MdtN [K03585]
- bepE_1 (MSR1_10820): Efflux pump membrane transporter BepE [K18138]
- bepC_1 (MSR1_11870): Outer membrane efflux protein BepC precursor [K12340]
- pbpF_1 (MSR1_29450): Penicillin-binding protein 1F [K05366; EC 2.4.99.28, 3.4.16.4]
- mrcA (MSR1_07280): Penicillin-binding protein 1A [K05366; EC 2.4.99.28, 3.4.16.4]
- spoVD (MSR1_17800): Stage V sporulation protein D [K05515; EC 3.4.16.4]
- ftsI (MSR1_38230): Peptidoglycan synthase FtsI [K03587; EC 3.4.16.4]
